Lyases: other lyases (EC 4.99) in the metabolic network seed_Seed176299_10 of Agrobacterium fabrum (strain C58 / ATCC 33970) (Agrobacterium tumefaciens (strain C58))

- protoheme ferro-lyase (protoporphyrin-forming) (rxn00224): Protoporphyrin + Fe(2+) <=> heme b + 2 H(+) [cytoplasm]. Genes: peg.3607. EC 4.99.1.1
- S-Adenosyl-L-methionine:uroporphyrin-III C-methyltransferase (rxn02056): siroheme + 2 H(+) <=> Fe(2+) + sirohydrochlorin [cytoplasm]. Genes: peg.1476 or peg.3723. EC 4.99.1.4
